Peptidoglycan biosynthesis in Vitreimonas silvestris

Class: Cell wall biogenesis. Proteins placed by automatic annotation (unreviewed entries).

Member: D-alanine--D-alanine ligase (EC 6.3.2.4). Genes: ddlB (DSM104635_02811, A0A6I6MRA6)
  2 D-alanine + ATP = D-alanyl-D-alanine + ADP + phosphate + H(+) [RHEA:11224]
Member: UDP-N-acetylmuramate dehydrogenase (EC 1.3.1.98). Genes: murB (DSM104635_02817, A0A6I6MWG4)
  UDP-N-acetyl-alpha-D-muramate + NADP(+) = UDP-N-acetyl-3-O-(1-carboxyvinyl)-alpha-D-glucosamine + NADPH + H(+) [RHEA:12248]
Member: glutamate racemase (EC 5.1.1.3). Genes: murI (DSM104635_03585, A0A6I6MWC7)
  L-glutamate = D-glutamate [RHEA:12813]
Member: UDP-N-acetylmuramoyl-L-alanine--D-glutamate ligase (EC 6.3.2.9). Genes: murD (DSM104635_02829, A0A6I6MU02)
  UDP-N-acetyl-alpha-D-muramoyl-L-alanine + D-glutamate + ATP = UDP-N-acetyl-alpha-D-muramoyl-L-alanyl-D-glutamate + ADP + phosphate + H(+) [RHEA:16429]
Member: UDP-N-acetylglucosamine 1-carboxyvinyltransferase (EC 2.5.1.7). Genes: murAA (DSM104635_01645, A0A6I6MUH0)
  phosphoenolpyruvate + UDP-N-acetyl-alpha-D-glucosamine = UDP-N-acetyl-3-O-(1-carboxyvinyl)-alpha-D-glucosamine + phosphate [RHEA:18681]
Member: UDP-N-acetylmuramate--L-alanine ligase (EC 6.3.2.8). Genes: murC_2 (DSM104635_02823, A0A6I6MR90)
  UDP-N-acetyl-alpha-D-muramate + L-alanine + ATP = UDP-N-acetyl-alpha-D-muramoyl-L-alanine + ADP + phosphate + H(+) [RHEA:23372]
Member: UDP-N-acetylmuramoyl-L-alanyl-D-glutamate--2,6-diaminopimelate ligase (EC 6.3.2.13). Genes: murE (DSM104635_02832, A0A6I6MT81)
  UDP-N-acetyl-alpha-D-muramoyl-L-alanyl-D-glutamate + meso-2,6-diaminopimelate + ATP = UDP-N-acetyl-alpha-D-muramoyl-L-alanyl-gamma-D-glutamyl-meso-2,6-diaminopimelate + ADP + phosphate + H(+) [RHEA:23676]
Member: peptidoglycan glycosyltransferase (EC 2.4.99.28). Genes: pbpD_1 (DSM104635_00817, A0A6I6MJF0), pbpG_2 (DSM104635_02440, A0A6I6MK39), pbpG_1 (DSM104635_00753, A0A6I6ML16), pbpD_2 (DSM104635_02235, A0A6I6MPT7), mrdB (DSM104635_02719, A0A6I6MR25), mrcA (DSM104635_02261, A0A6I6MUS2)
  [GlcNAc-(1->4)-Mur2Ac(oyl-L-Ala-gamma-D-Glu-L-Lys-D-Ala-D-Ala)](n)-di-trans,octa-cis-undecaprenyl diphosphate + beta-D-GlcNAc-(1->4)-Mur2Ac(oyl-L-Ala-gamma-D-Glu-L-Lys-D-Ala-D-Ala)-di-trans,octa-cis-undecaprenyl diphosphate = [GlcNAc-(1->4)-Mur2Ac(oyl-L-Ala-gamma-D-Glu-L-Lys-D-Ala-D-Ala)](n+1)-di-trans,octa-cis-undecaprenyl diphosphate + di-trans,octa-cis-undecaprenyl diphosphate + H(+) [RHEA:23708]
Member: UDP-N-acetylmuramoyl-tripeptide--D-alanyl-D-alanine ligase (EC 6.3.2.10). Genes: murF (DSM104635_02831, A0A6I6MRC8)
  D-alanyl-D-alanine + UDP-N-acetyl-alpha-D-muramoyl-L-alanyl-gamma-D-glutamyl-meso-2,6-diaminopimelate + ATP = UDP-N-acetyl-alpha-D-muramoyl-L-alanyl-gamma-D-glutamyl-meso-2,6-diaminopimeloyl-D-alanyl-D-alanine + ADP + phosphate + H(+) [RHEA:28374]
Member: phospho-N-acetylmuramoyl-pentapeptide-transferase (EC 2.7.8.13). Genes: mraY (DSM104635_02830, A0A6I6MKU4)
  UDP-N-acetyl-alpha-D-muramoyl-L-alanyl-gamma-D-glutamyl-meso-2,6-diaminopimeloyl-D-alanyl-D-alanine + di-trans,octa-cis-undecaprenyl phosphate = di-trans,octa-cis-undecaprenyl diphospho-N-acetyl-alpha-D-muramoyl-L-alanyl-D-glutamyl-meso-2,6-diaminopimeloyl-D-alanyl-D-alanine + UMP [RHEA:28386]
Member: undecaprenyldiphospho-muramoylpentapeptide beta-N-acetylglucosaminyltransferase (EC 2.4.1.227). Genes: murG (DSM104635_02827, A0A6I6MWH1)
  di-trans,octa-cis-undecaprenyl diphospho-N-acetyl-alpha-D-muramoyl-L-alanyl-D-glutamyl-meso-2,6-diaminopimeloyl-D-alanyl-D-alanine + UDP-N-acetyl-alpha-D-glucosamine = di-trans,octa-cis-undecaprenyl diphospho-[N-acetyl-alpha-D-glucosaminyl-(1->4)]-N-acetyl-alpha-D-muramoyl-L-alanyl-D-glutamyl-meso-2,6-diaminopimeloyl-D-alanyl-D-alanine + UDP + H(+) [RHEA:31227]
Other members. Genes: dacA (DSM104635_01974, A0A6I6MJ27), ykuD (DSM104635_01583, A0A6I6MUA8), murJ (DSM104635_03828, A0A6I6N0V2)
